# Lipopolysaccharide biosynthesis - Mixta hanseatica
KEGG pathway mhan00540
Organism: Mixta hanseatica (Prokaryotes > Bacteria > Enterobacteria > Mixta)
The steps and any description are KEGG's general ones. This genome's genes are matched to them by orthology.
Only part of this genome's gene assignments is listed here.
Class: Metabolism > Glycan biosynthesis and metabolism

Lipopolysaccharide (LPS) is the major component of the outer membrane of Gram-negative bacteria consisting of three domains: a hydrophobic anchor called lipid A, a non-repeating core oligosaccharide (OS) and a repetitive glycan polymer called O-antigen or O-polysaccharide (O-PS). The enzymes for the biosynthesis of lipid A are well conserved among Gram-negative bacterial species. The core OS connecting lipid A with O-antigen is divided into inner and outer parts. Five core types, K-12 and R1-R4, are identified in Escherichia coli, with the common inner part composed of Kdo (ketodeoxyoctulosonic acid) and Hep (heptose) residues and the outer part made of various sugar residues. O-antigen is the most variable part used for serotyping of pathogenic Escherichia coli, where about 170 types are known. All three domains are involved in toxicity, pathogenicity, antimicrobial resistance and other activities.

## KDO2-lipid A biosynthesis, Raetz pathway, LpxL-LpxM type (module M00060, complete in this genome)
1) UDP-N-acetyl-alpha-D-glucosamine => UDP-3-O-(3-hydroxytetradecanoyl)-N-acetylglucosamine. (3R)-3-Hydroxytetradecanoyl-[acyl-carrier protein] + UDP-N-acetyl-alpha-D-glucosamine <=> Acyl-carrier protein + UDP-3-O-(3-hydroxytetradecanoyl)-N-acetylglucosamine (R04567, EC 2.3.1.129). Catalysed by UDP-N-acetylglucosamine acyltransferase: lpxA (K6958_04465).
2) UDP-3-O-(3-hydroxytetradecanoyl)-N-acetylglucosamine => UDP-3-O-(3-hydroxytetradecanoyl)-D-glucosamine. UDP-3-O-(3-hydroxytetradecanoyl)-N-acetylglucosamine + H2O <=> UDP-3-O-(3-hydroxytetradecanoyl)-D-glucosamine + Acetate (R04587, EC 3.5.1.108). Catalysed by UDP-3-O-[3-hydroxymyristoyl] N-acetylglucosamine deacetylase: lpxC (K6958_03985).
3) UDP-3-O-(3-hydroxytetradecanoyl)-D-glucosamine => UDP-2,3-bis(3-hydroxytetradecanoyl)glucosamine. UDP-3-O-(3-hydroxytetradecanoyl)-D-glucosamine + (3R)-3-Hydroxytetradecanoyl-[acyl-carrier protein] <=> UDP-2,3-bis(3-hydroxytetradecanoyl)glucosamine + Acyl-carrier protein (R04550, EC 2.3.1.191). Catalysed by UDP-3-O-[3-hydroxymyristoyl] glucosamine N-acyltransferase: lpxD (K6958_04455).
4) UDP-2,3-bis(3-hydroxytetradecanoyl)glucosamine => Lipid X. UDP-2,3-bis(3-hydroxytetradecanoyl)glucosamine + H2O <=> UMP + Lipid X (R04549, EC 3.6.1.54). Catalysed by UDP-2,3-diacylglucosamine hydrolase: lpxH (K6958_06200).
5) UDP-2,3-bis(3-hydroxytetradecanoyl)glucosamine + Lipid X => Lipid A disaccharide. UDP-2,3-bis(3-hydroxytetradecanoyl)glucosamine + Lipid X <=> UDP + Lipid A disaccharide (R04606, EC 2.4.1.182). Catalysed by lipid-A-disaccharide synthase: lpxB (K6958_04470).
6) Lipid A disaccharide => 2,3,2'3'-Tetrakis(3-hydroxytetradecanoyl)-D-glucosaminyl-1,6-beta-D-glucosamine 1,4'-bisphosphate. ATP + Lipid A disaccharide <=> ADP + 2,3,2'3'-Tetrakis(3-hydroxytetradecanoyl)-D-glucosaminyl-1,6-beta-D-glucosamine 1,4'-bisphosphate (R04657, EC 2.7.1.130). Catalysed by tetraacyldisaccharide 4'-kinase: lpxK (K6958_07845).
7) 2,3,2'3'-Tetrakis(3-hydroxytetradecanoyl)-D-glucosaminyl-1,6-beta-D-glucosamine 1,4'-bisphosphate => 3-Deoxy-D-manno-octulosonyl-lipid IV(A). 2,3,2'3'-Tetrakis(3-hydroxytetradecanoyl)-D-glucosaminyl-1,6-beta-D-glucosamine 1,4'-bisphosphate + CMP-3-deoxy-D-manno-octulosonate <=> 3-Deoxy-D-manno-octulosonyl-lipid IV(A) + CMP (R04658, EC 2.4.99.12). Catalysed by 3-deoxy-D-manno-octulosonic-acid transferase: waaA (K6958_19730).
8) 3-Deoxy-D-manno-octulosonyl-lipid IV(A) => KDO2-lipid IVA. 3-Deoxy-D-manno-octulosonyl-lipid IV(A) + CMP-3-deoxy-D-manno-octulosonate <=> KDO2-lipid IVA + CMP (R05074, EC 2.4.99.13). Catalysed by 3-deoxy-D-manno-octulosonic-acid transferase: waaA.
9) KDO2-lipid IVA => Lauroyl-KDO2-lipid IV(A). Dodecanoyl-[acyl-carrier protein] + KDO2-lipid IVA <=> Lauroyl-KDO2-lipid IV(A) + Acyl-carrier protein (R05146, EC 2.3.1.241). Catalysed by Kdo2-lipid IVA lauroyltransferase/acyltransferase: K6958_08400.
10) Lauroyl-KDO2-lipid IV(A) => KDO2-lipid A. Tetradecanoyl-[acp] + Lauroyl-KDO2-lipid IV(A) <=> KDO2-lipid A + Acyl-carrier protein (R05075, EC 2.3.1.243). Catalysed by lauroyl-Kdo2-lipid IVA myristoyltransferase: lpxM (K6958_11980).

## Further reactions
  1-Dephospho-KDO2-lipid A => 1-PEtN-KDO2-lipid A. Phosphatidylethanolamine + 1-Dephospho-KDO2-lipid A <=> Diacylglycerol + 1-PEtN-KDO2-lipid A (R12202, EC 2.7.8.43). Catalysed by lipid A ethanolaminephosphotransferase: eptA (K6958_10050).
  KDO2-lipid IVA => (9Z)-Hexadec-9-enoyl-KDO2-lipid IV(A). Hexadecenoyl-[acyl-carrier protein] + KDO2-lipid IVA <=> (9Z)-Hexadec-9-enoyl-KDO2-lipid IV(A) + Acyl-carrier protein (R10906, EC 2.3.1.242). Catalysed by KDO2-lipid IV(A) palmitoleoyltransferase: lpxP (K6958_02245).
  (9Z)-Hexadec-9-enoyl-KDO2-lipid IV(A) => Palmitoleoyl-myristoyl-KDO2-lipid A. Tetradecanoyl-[acp] + (9Z)-Hexadec-9-enoyl-KDO2-lipid IV(A) <=> Palmitoleoyl-myristoyl-KDO2-lipid A + Acyl-carrier protein (R12197, EC 2.3.1.243). Catalysed by lauroyl-Kdo2-lipid IVA myristoyltransferase: lpxM.
  KDO2-lipid A => KDO2-lipid A 1-diphosphate. di-trans,poly-cis-Undecaprenyl diphosphate + KDO2-lipid A <=> di-trans,poly-cis-Undecaprenyl phosphate + KDO2-lipid A 1-diphosphate (R11186, EC 2.7.4.29). Catalysed by Kdo2-lipid A phosphotransferase: K6958_13565.
  KDO2-lipid A => PEtN-KDO2-lipid A. Phosphatidylethanolamine + KDO2-lipid A <=> 1,2-Diacyl-sn-glycerol + PEtN-KDO2-lipid A (R11204, EC 2.7.8.42). Catalysed by KDO II ethanolaminephosphotransferase: eptB (K6958_00635).
  KDO2-lipid A => KDO2-lipid A 1-(2-aminoethyl diphosphate). Phosphatidylethanolamine + KDO2-lipid A <=> Diacylglycerol + KDO2-lipid A 1-(2-aminoethyl diphosphate) (R11555, EC 2.7.8.43). Catalysed by lipid A ethanolaminephosphotransferase: eptA.
  KDO2-lipid A 1-(2-aminoethyl diphosphate) => KDO2-lipid A 1,4'-bis(2-aminoethyl diphosphate). Phosphatidylethanolamine + KDO2-lipid A 1-(2-aminoethyl diphosphate) <=> Diacylglycerol + KDO2-lipid A 1,4'-bis(2-aminoethyl diphosphate) (R11557, EC 2.7.8.43). Catalysed by lipid A ethanolaminephosphotransferase: eptA.
  Octadecanoyl-[acyl-carrier protein] + H. pylori KDO2-lipid IVA <=> Stearoyl-KDO2-lipid IVA + Acyl-carrier protein (R12193, EC 2.3.1.-). Catalysed by Kdo2-lipid IVA lauroyltransferase/acyltransferase: K6958_08400.
  3-Deoxy-D-manno-octulosonyl-lipid IV(A) + CMP-3-deoxy-D-manno-octulosonate <=> Di[3-deoxy-D-manno-octulosonyl]-lipid IV(A) + CMP (R06285, EC 2.4.99.13). Catalysed by 3-deoxy-D-manno-octulosonic-acid transferase: waaA.

## Other genes on the map
  rfaC (K6958_19690): lipopolysaccharide heptosyltransferase RfaC [K02841; EC 2.4.99.23]
  rfaF (K6958_19685): ADP-heptose--LPS heptosyltransferase RfaF [K02843; EC 2.4.99.24]
  K6958_08845: O-antigen ligase family protein [K02847; EC 2.4.99.26]
  rfaQ (K6958_19720): putative lipopolysaccharide heptosyltransferase III [K02849; EC 2.4.99.25]

## Modules complete in this genome
  KDO2-lipid A biosynthesis, Raetz pathway, LpxL-LpxM type (M00060)
